A KEGG organism pathway
Organism: Atta colombica (Eukaryotes > Animals > Insects > Hymenoptera)
The steps and any description are KEGG's general ones. This genome's genes are matched to them by orthology.
Only part of this genome's gene assignments is listed here.

[Reactions]
* 1-(1-Alkenyl)-sn-glycero-3-phosphocholine => sn-Glycero-3-phosphocholine. 1-(1-Alkenyl)-sn-glycero-3-phosphocholine + H2O <=> Aldehyde + sn-Glycero-3-phosphocholine (R02745, EC 3.3.2.2). Catalysed by alkenylglycerophosphocholine hydrolase: 108685654.
* sn-Glycero-3-phosphoethanolamine => 1-(1-Alkenyl)-sn-glycero-3-phosphoethanolamine. 1-(1-Alkenyl)-sn-glycero-3-phosphoethanolamine + H2O <=> Aldehyde + sn-Glycero-3-phosphoethanolamine (R03415, EC 3.3.2.2). Catalysed by alkenylglycerophosphocholine hydrolase: 108685654.
* O-1-Alk-1-enyl-2-acyl-sn-glycero-3-phosphoethanolamine => 1-(1-Alkenyl)-sn-glycero-3-phosphoethanolamine. O-1-Alk-1-enyl-2-acyl-sn-glycero-3-phosphoethanolamine + H2O <=> 1-(1-Alkenyl)-sn-glycero-3-phosphoethanolamine + Carboxylate (R07379, EC 3.1.1.4). Catalysed by secretory phospholipase A2: 108685305, GXIVsPLA2 (108686207), 108687477, 108694142; phospholipase B1, membrane-associated: 108687103; calcium-independent phospholipase A2: iPLA2-VIA (108693142).
* 1-(1-Alkenyl)-sn-glycero-3-phosphoethanolamine => 1-(1-Alkenyl)-sn-glycero-3-phosphate. 1-(1-Alkenyl)-sn-glycero-3-phosphoethanolamine + H2O <=> 1-(1-Alkenyl)-sn-glycero-3-phosphate + Ethanolamine (R07388, EC 3.1.4.39). Catalysed by lysophospholipase D: 108687488.
* O-1-Alk-1-enyl-2-acyl-sn-glycero-3-phosphoethanolamine <=> 1-Alkenyl-2-acylglycerol. O-1-Alk-1-enyl-2-acyl-sn-glycero-3-phosphoethanolamine + CMP <=> 1-Alkenyl-2-acylglycerol + CDP-ethanolamine (R07384, EC 2.7.8.1). Catalysed by ethanolaminephosphotransferase: 108691410; choline/ethanolamine phosphotransferase: bbc (108687319).
* O-1-Alk-1-enyl-2-acyl-sn-glycero-3-phosphoethanolamine => 2-Acyl-1-(1-alkenyl)-sn-glycero-3-phosphate. O-1-Alk-1-enyl-2-acyl-sn-glycero-3-phosphoethanolamine + H2O <=> 2-Acyl-1-(1-alkenyl)-sn-glycero-3-phosphate + Ethanolamine (R07385, EC 3.1.4.4). Catalysed by phospholipase D1/2: Pld (108692883); phospholipase D3/4: 108694320.
* 1-Alkyl-2-acetyl-sn-glycerol => 2-Acetyl-1-alkyl-sn-glycero-3-phosphocholine. CDP-choline + 1-Alkyl-2-acetyl-sn-glycerol <=> CMP + 2-Acetyl-1-alkyl-sn-glycero-3-phosphocholine (R04321, EC 2.7.8.2). Catalysed by choline/ethanolamine phosphotransferase: bbc.
* 2-Acetyl-1-alkyl-sn-glycero-3-phosphocholine => 1-Organyl-2-lyso-sn-glycero-3-phosphocholine. 2-Acetyl-1-alkyl-sn-glycero-3-phosphocholine + H2O <=> 1-Organyl-2-lyso-sn-glycero-3-phosphocholine + Acetate (R04452, EC 3.1.1.47). Catalysed by platelet-activating factor acetylhydrolase IB subunit alpha: Lis-1 (108689504).
* 1-Organyl-2-lyso-sn-glycero-3-phosphocholine => 2-Acetyl-1-alkyl-sn-glycero-3-phosphocholine. Acetyl-CoA + 1-Organyl-2-lyso-sn-glycero-3-phosphocholine <=> CoA + 2-Acetyl-1-alkyl-sn-glycero-3-phosphocholine (R03437, EC 2.3.1.67). Catalysed by lysophosphatidylcholine acyltransferase / lyso-PAF acetyltransferase: LPCAT (108690779).
* 1-Organyl-2-lyso-sn-glycero-3-phosphocholine => 1-Radyl-2-acyl-sn-glycero-3-phosphocholine. Acyl-CoA + 1-Organyl-2-lyso-sn-glycero-3-phosphocholine <=> CoA + 1-Radyl-2-acyl-sn-glycero-3-phosphocholine (R03438, EC 2.3.1.23). Catalysed by lysophosphatidylcholine acyltransferase / lyso-PAF acetyltransferase: LPCAT.
* 1-Radyl-2-acyl-sn-glycero-3-phosphocholine => 1-Organyl-2-lyso-sn-glycero-3-phosphocholine. 1-Radyl-2-acyl-sn-glycero-3-phosphocholine + H2O <=> 1-Organyl-2-lyso-sn-glycero-3-phosphocholine + Carboxylate (R07387, EC 3.1.1.4). Catalysed by secretory phospholipase A2: 108685305, GXIVsPLA2, 108687477, 108694142; phospholipase B1, membrane-associated: 108687103; calcium-independent phospholipase A2: iPLA2-VIA.
* 2-Acyl-1-alkyl-sn-glycero-3-phosphate => 1-Alkyl-2-acylglycerol. 2-Acyl-1-alkyl-sn-glycero-3-phosphate + H2O <=> 1-Alkyl-2-acylglycerol + Orthophosphate (R04162, EC 3.1.3.4). Catalysed by phospholipid phosphatase: wun (108691621), 108692932.
* 1-Alkyl-2-acylglycerol => 1-Alkyl-2-acylglycerophosphoethanolamine. CDP-ethanolamine + 1-Alkyl-2-acylglycerol <=> CMP + 1-Alkyl-2-acylglycerophosphoethanolamine (R06364, EC 2.7.8.1). Catalysed by ethanolaminephosphotransferase: 108691410; choline/ethanolamine phosphotransferase: bbc.
* 1-Alkyl-2-acylglycerophosphoethanolamine => O-1-Alk-1-enyl-2-acyl-sn-glycero-3-phosphoethanolamine. 1-Alkyl-2-acylglycerophosphoethanolamine + 2 Ferrocytochrome b5 + Oxygen + 2 H+ <=> O-1-Alk-1-enyl-2-acyl-sn-glycero-3-phosphoethanolamine + 2 Ferricytochrome b5 + 2 H2O (R04571, EC 1.14.19.77). Catalysed by plasmanylethanolamine desaturase: Kua (108685602).
* 1-Alkyl-2-acylglycerol => 1-Radyl-2-acyl-sn-glycero-3-phosphocholine. 1-Alkyl-2-acylglycerol + CDP-choline <=> 1-Radyl-2-acyl-sn-glycero-3-phosphocholine + CMP (R07389, EC 2.7.8.2). Catalysed by choline/ethanolamine phosphotransferase: bbc.
* Acylglycerone phosphate => O-Alkylglycerone phosphate. Acylglycerone phosphate + Long-chain alcohol <=> O-Alkylglycerone phosphate + Long-chain acid anion (R04311, EC 2.5.1.26). Catalysed by alkyldihydroxyacetonephosphate synthase: Agps (108690156).

This pathway is Ether lipid metabolism - Atta colombica.
KEGG pathway acoc00565
Class: Metabolism > Lipid metabolism
